Reactions with no subsystem in Lachnospiraceae nov ERR171274
Subsystem of AGORA2 Lachnospiraceae nov ERR171274, a genome-scale metabolic model of Lachnospiraceae nov ERR171274, version 2.01. It holds 1 reaction.

- 0.0030965 10-Formyltetrahydrofolate + 0.0030965 2-Demethylmenaquinone 8 + 0.0030965 5-Methyltetrahydrofolate + 0.0030965 acyl carrier protein + 0.025011 Peptidoglycan polymer (n subunits) + 0.0030965 Adenosylcobalamin + 0.42793 L-alanine + 0.0030965 S-Adenosyl-L-methionine + 0.2467 L-arginine + 0.20083 L-asparagine + 0.20083 L-aspartate + 40.1102 ATP + 0.0030965 calcium(2+) + 0.0030965 Chloride + 0.010648 cardiolipin (tetraoctadecanoyl, n-C18:0) + 0.010648 cardiolipin (14-methyl-hexadecanoyl, anteiso-C17) + 0.010648 cardiolipin (15-methyl-hexadecanoyl, iso-C17) + 0.0030965 CoA + 0.0030965 Co2+ + 0.084104 CTP + 0.0030965 Cu2+ + 0.076147 L-cysteine + 0.016726 dATP + 0.015316 dCTP + 0.015316 dGTP + DNA replication + 0.016726 dTTP + 0.0030965 FAD + 0.0030965 Fe2+ + 0.0030965 Fe3+ + 0.21909 L-glutamine + 0.21909 L-glutamate + 0.50987 Glycine + 0.001806 glycerol teichoic acid (n=45), linked, unsubstituted + 0.001806 glycerol teichoic acid (n=45), linked, D-ala substituted + 0.001806 glycerol teichoic acid (n=45), linked, glucose substituted + 0.0030965 Reduced glutathione + 0.13541 GTP + 35.5403 H2O + 0.079264 L-histidine + 0.2418 L-isoleucine + 0.0030965 potassium + 0.37539 L-leucine + 0.28544 L-lysine + 0.1278 L-methionine + 0.0030965 magnesium + 0.0030965 Mn2+ + 0.0030965 Menaquinone 8 + 0.0030965 NAD+ + 0.0030965 NADP+ + 0.010648 phosphatidylethanolamine (dioctadecanoyl, n-C18:0) + 0.010648 Phosphatidylethanolamine (14-methyl-hexadecanoyl, anteiso-C17) + 0.010648 Phosphatidylethanolamine (15-methyl-hexadecanoyl, iso-C17) + 0.010648 Phosphatidylglycerol (dioctadecanoyl, n-C18:0) + 0.010648 Phosphatidylglycerol (14-methyl-hexadecanoyl, anteiso-C17) + 0.010648 Phosphatidylglycerol (15-methyl-hexadecanoyl, iso-C17) + 0.15452 L-phenylalanine + 0.0030965 Protoheme + 0.18435 L-proline + Protein biosynthesis + 0.0030965 Putrescine + 0.0030965 Pyridoxal 5-phosphate + 0.0030965 Ubiquinone-8 + 0.0030965 Riboflavin + RNA transcription + 0.17946 L-serine + 0.0030965 Siroheme + 0.0030965 sulfate + 0.0030965 Spermidine + 0.001885 minor teichoic acid (acetylgalactosamine glucose phosphate, n=30) + 0.0030965 5,6,7,8-Tetrahydrofolate + 0.0030965 Thiamine diphosphate + 0.21107 L-threonine + 0.047202 L-tryptophan + 0.12068 L-tyrosine + 0.025011 Undecaprenyl diphosphate + 0.090832 UTP + 0.35223 L-valine + 0.0030965 Zinc → 0.025011 Peptidoglycan polymer (n-1 subunits) + 40 ADP + 0.0030965 apoprotein + Produced biomass + 0.0030965 Cobinamide + 0.0030965 5,6-Dimethylbenzimidazole + 40 H+ + 39.9969 phosphate + 0.4846 Diphosphate in the cytoplasm. bio1, no gene assigned.